AGORA2 Parabacteroides merdae ERR2230111: Folate metabolism
Organism: Parabacteroides merdae ERR2230111
24 reactions and 23 genes.
Reactions are grouped by the subsystem they have in other AGORA2 strains.

1. 4-amino-4-deoxychorismate synthase, EC 2.6.1.85
   chorismate + L-glutamine -> 4-amino-4-deoxychorismate + L-glutamate  (cytoplasm)
   Genes: ERR2230111.contigs.RAST.CDS.3694 or ERR2230111.contigs.RAST.CDS.3694 or ERR2230111.contigs.RAST.CDS.1100
   MetaNetX MNXR30623

2. 4-aminobenzoate synthase, EC 4.1.3.38
   4-amino-4-deoxychorismate -> 4-Aminobenzoate + H+ + Pyruvate  (cytoplasm)
   MetaNetX MNXR467

3. dihydropteroate synthase, EC 2.5.1.15
   2-Amino-4-hydroxy-6-hydroxymethyl-7,8-dihydropteridine + 4-Aminobenzoate -> Dihydropteroate + H2O  (cytoplasm)
   Genes: ERR2230111.contigs.RAST.CDS.2394
   MetaNetX MNXR1587

4. dihydrofolate synthase, EC 6.3.2.12
   ATP + Dihydropteroate + L-glutamate -> ADP + 7,8-Dihydrofolate + H+ + phosphate  (cytoplasm)
   Genes: ERR2230111.contigs.RAST.CDS.3103 and ERR2230111.contigs.RAST.CDS.3103
   MetaNetX MNXR32670

5. dihydrofolate reductase, EC 1.5.1.3
   7,8-Dihydrofolate + NADP+ <-> Folate + NADPH  (cytoplasm)
   Genes: ERR2230111.contigs.RAST.CDS.2865 or ERR2230111.contigs.RAST.CDS.3834 or ERR2230111.contigs.RAST.CDS.1150 or ERR2230111.contigs.RAST.CDS.124 or ERR2230111.contigs.RAST.CDS.216
   MetaNetX MNXR2269

6. Dihydrofolate Reductase, EC 1.5.1.3
   7,8-Dihydrofolate + H+ + NADPH <-> NADP+ + 5,6,7,8-Tetrahydrofolate  (cytoplasm)
   Genes: ERR2230111.contigs.RAST.CDS.124 or ERR2230111.contigs.RAST.CDS.216 or ERR2230111.contigs.RAST.CDS.1150 or ERR2230111.contigs.RAST.CDS.3834 or ERR2230111.contigs.RAST.CDS.2865
   Rhea 15012; KEGG R00939; MetaNetX MNXR97401

7. TetrahydrofolateL-glutamate gamma-ligase (ADP-forming), EC 6.3.2.17
   ATP + L-glutamate + 5,6,7,8-Tetrahydrofolate -> ADP + H+ + phosphate + Tetrahydrofolyl-[Glu](2)  (cytoplasm)
   Genes: ERR2230111.contigs.RAST.CDS.3103 and ERR2230111.contigs.RAST.CDS.3103
   MetaNetX MNXR82872

8. Formate-Tetrahydrofolate Ligase, EC 6.3.2.17
   ATP + Formate + 5,6,7,8-Tetrahydrofolate -> 10-Formyltetrahydrofolate + ADP + phosphate  (cytoplasm)
   Genes: ERR2230111.contigs.RAST.CDS.1875
   MetaNetX MNXR2319

9. Folylpolyglutamate Synthetase (10Fthf), EC 6.3.2.17
   10-Formyltetrahydrofolate + ATP + 4 L-glutamate -> 10-formyltetrahydrofolate-[Glu](5) + ADP + 3 H2O + H+ + phosphate  (cytoplasm)
   Genes: ERR2230111.contigs.RAST.CDS.3103 and ERR2230111.contigs.RAST.CDS.3103
   MetaNetX MNXR81305

10. Methenyltetrahydrofolate Cyclohydrolase, EC 3.5.4.9
   H2O + 5,10-Methenyltetrahydrofolate <-> 10-Formyltetrahydrofolate + H+  (cytoplasm)
   Genes: ERR2230111.contigs.RAST.CDS.1875 or (ERR2230111.contigs.RAST.CDS.2095 and ERR2230111.contigs.RAST.CDS.2095)
   Rhea 23703; KEGG R01655; MetaNetX MNXR101748

11. Glutamate formiminotransferase (EC 2.1.2.5) @ Glutamate formyltransferase
   5-Formiminotetrahydrofolate + L-glutamate <-> N-Formimidoyl-L-glutamate + H+ + 5,6,7,8-Tetrahydrofolate  (cytoplasm)
   Genes: ERR2230111.contigs.RAST.CDS.3567
   MetaNetX MNXR32839

12. dihydropteroate synthase, EC 2.5.1.15
   2-Amino-4-hydroxy-6-hydroxymethyl-7,8-dihydropteridine diphosphate + 4-Aminobenzoate -> Dihydropteroate + Diphosphate  (cytoplasm)
   Genes: ERR2230111.contigs.RAST.CDS.2394
   MetaNetX MNXR69004

13. alkaline phosphatase (Dihydroneopterin), EC 3.1.3.1
   7,8-dihydroneopterin 3-triphosphate(4-) + 3 H2O -> Dihydroneopterin + 2 H+ + 3 phosphate  (cytoplasm)
   Genes: ERR2230111.contigs.RAST.CDS.2049 or ERR2230111.contigs.RAST.CDS.3001 or ERR2230111.contigs.RAST.CDS.4290
   MetaNetX MNXR603

14. dihydroneopterin aldolase, EC 4.1.2.25
   Dihydroneopterin -> 2-Amino-4-hydroxy-6-hydroxymethyl-7,8-dihydropteridine + glycolaldehyde  (cytoplasm)
   Genes: ERR2230111.contigs.RAST.CDS.425
   MetaNetX MNXR1567

15. 2-amino-4-hydroxy-6-hydroxymethyldihydropteridine diphosphokinase, EC 2.7.6.3
   2-Amino-4-hydroxy-6-hydroxymethyl-7,8-dihydropteridine + ATP -> 2-Amino-4-hydroxy-6-hydroxymethyl-7,8-dihydropteridine diphosphate + AMP + H+  (cytoplasm)
   Genes: ERR2230111.contigs.RAST.CDS.2631 or ERR2230111.contigs.RAST.CDS.3714
   MetaNetX MNXR55638

16. Meso-diaminopimelate D-dehydrogenase, EC 1.4.1.16
   meso-2,6-Diaminoheptanedioate + H2O + NADP+ <-> H+ + L-2-Amino-6-oxopimelate + NADPH + Ammonium  (cytoplasm)
   Genes: ERR2230111.contigs.RAST.CDS.3549
   MetaNetX MNXR93769

17. Formiminotetrahydrofolate Cyclodeaminase (Ec 4.3.1.4), EC 3.2.1.18
   5-Formiminotetrahydrofolate + 2 H+ <-> 5,10-Methenyltetrahydrofolate + Ammonium  (cytoplasm)
   Genes: ERR2230111.contigs.RAST.CDS.3569
   MetaNetX MNXR82885

18. Methylenetetrahydrofolate Dehydrogenase (NADP), EC 1.5.1.5
   5,10-Methylenetetrahydrofolate + NADP+ <-> 5,10-Methenyltetrahydrofolate + NADPH  (cytoplasm)
   Genes: ERR2230111.contigs.RAST.CDS.2095 and ERR2230111.contigs.RAST.CDS.2095
   Rhea 22815; KEGG R01220; MetaNetX MNXR101749

19. 5-Formethyltetrahydrofolate Cyclo-Ligase, EC 6.3.3.2
   5-formyltetrahydrofolate(2-) + ATP -> ADP + 5,10-Methenyltetrahydrofolate + phosphate  (cytoplasm)
   Genes: ERR2230111.contigs.RAST.CDS.2078
   Rhea 10491; KEGG R02301; MetaNetX MNXR99668

20. methylenetetrahydrofolate reductase NADPH2, EC 1.5.1.20
   5-Methyltetrahydrofolate + NADP+ <-> 2 H+ + 5,10-Methylenetetrahydrofolate + NADPH  (cytoplasm)
   Genes: ERR2230111.contigs.RAST.CDS.3791
   MetaNetX MNXR3645

21. GTP 7, 8-8, 9-Dihydrolase, EC 3.5.4.16
   GTP + H2O -> Formamidopyrimidine nucleoside triphosphate  (cytoplasm)
   Genes: ERR2230111.contigs.RAST.CDS.3304
   MetaNetX MNXR2834

22. Formamidopyrimidine Nucleoside Triphosphate 7, 8-8, 9-Dihydrolase, EC 3.5.4.16
   Formamidopyrimidine nucleoside triphosphate + H2O -> 2,5-Diaminopyrimidine nucleoside triphosphate + Formate + H+  (cytoplasm)
   Genes: ERR2230111.contigs.RAST.CDS.3304
   MetaNetX MNXR85297

23. GTP 7, 8-8, 9-Dihydrolase, EC 3.5.4.16
   2,5-Diaminopyrimidine nucleoside triphosphate -> 2,5-Diamino-6-(5-triphosphoryl-3,4-trihydroxy-2-oxopentyl)- amino-4-oxopyrimidine  (cytoplasm)
   Genes: ERR2230111.contigs.RAST.CDS.3304
   MetaNetX MNXR74388

24. 2-Amino-4-Hydroxy-6- (Erythro-1, 2, 3-Trihydroxypropyl) Dihydropteridine Triphosphate 7, 8-8, 9-Dihydrolase, EC 3.5.4.16
   7,8-dihydroneopterin 3-triphosphate(4-) + H2O -> 2,5-Diamino-6-(5-triphosphoryl-3,4-trihydroxy-2-oxopentyl)- amino-4-oxopyrimidine  (cytoplasm)
   Genes: ERR2230111.contigs.RAST.CDS.3304
   MetaNetX MNXR74304

Genes: ERR2230111.contigs.RAST.CDS.3694, ERR2230111.contigs.RAST.CDS.1100, ERR2230111.contigs.RAST.CDS.2049, ERR2230111.contigs.RAST.CDS.3001, ERR2230111.contigs.RAST.CDS.4290, ERR2230111.contigs.RAST.CDS.3549, ERR2230111.contigs.RAST.CDS.2865, ERR2230111.contigs.RAST.CDS.3834, ERR2230111.contigs.RAST.CDS.1150, ERR2230111.contigs.RAST.CDS.124, ERR2230111.contigs.RAST.CDS.216, ERR2230111.contigs.RAST.CDS.3103, ERR2230111.contigs.RAST.CDS.425, ERR2230111.contigs.RAST.CDS.2394, ERR2230111.contigs.RAST.CDS.3569, ERR2230111.contigs.RAST.CDS.2078, ERR2230111.contigs.RAST.CDS.1875, ERR2230111.contigs.RAST.CDS.3567, ERR2230111.contigs.RAST.CDS.2631, ERR2230111.contigs.RAST.CDS.3714, ERR2230111.contigs.RAST.CDS.3791, ERR2230111.contigs.RAST.CDS.2095, ERR2230111.contigs.RAST.CDS.3304